1-deoxy-D-xylulose 5-phosphate biosynthesis in Methylococcus geothermalis

Class: Metabolic intermediate biosynthesis. Proteins placed by automatic annotation (unreviewed entries).

Sub-pathway: 1-deoxy-D-xylulose 5-phosphate from D-glyceraldehyde 3-phosphate and pyruvate
Step 1 of 1: 1-deoxy-D-xylulose-5-phosphate synthase (EC 2.2.1.7). Genes: dxs (GNH96_04660, A0A858Q695)
  D-glyceraldehyde 3-phosphate + pyruvate + H(+) = 1-deoxy-D-xylulose 5-phosphate + CO2 [RHEA:12605]
